PpGpp biosynthesis in Acinetobacter bohemicus

Class: Purine metabolism. Proteins placed by automatic annotation (unreviewed entries).

Sub-pathway: ppGpp from GDP
Step 1 of 1: guanosine-3',5'-bis(diphosphate) 3'-diphosphatase (EC 3.1.7.2). Genes: SAMN05444586_100675 (A0A1I6S293)
  guanosine 3',5'-bis(diphosphate) + H2O = GDP + diphosphate + H(+) [RHEA:14253]
